One subsystem of EMBL GEMs Brevibacillus laterosporus LMG 15441, a genome-scale metabolic model of Brevibacillus laterosporus LMG 15441: 20 reactions and 22 genes.
The model file names no subsystems; reactions are grouped by the subsystem or pathway that their identifiers have in BiGG, VMH, KEGG or MetaCyc, so a group may be only a fragment of its pathway.

reaction | equation | compartment | EC | gene rule | PMID
Adenylosuccinate synthase | L-Aspartate + GTP + IMP => N6-(1,2-Dicarboxyethyl)-AMP + GDP + 2 H+ + Phosphate | cytosol | 6.3.4.4 | WP_003334015.1 | -
Adenylsuccinate lyase | N6-(1,2-Dicarboxyethyl)-AMP <=> AMP + Fumarate | cytosol | 4.3.2.2 | WP_003335704.1 | -
Adenylosuccinate lyase | (S)-2-[5-Amino-1-(5-phospho-D-ribosyl)imidazole-4-carboxamido]succinate <=> 5-Amino-1-(5-Phospho-D-ribosyl)imidazole-4-carboxamide + Fumarate | cytosol | 4.3.2.2 | WP_003335704.1 | -
Phosphoribosylaminoimidazolecarboxamide formyltransferase | 10-Formyltetrahydrofolate + 5-Amino-1-(5-Phospho-D-ribosyl)imidazole-4-carboxamide <=> 5-Formamido-1-(5-phospho-D-ribosyl)imidazole-4-carboxamide + 5,6,7,8-Tetrahydrofolate | cytosol | 2.1.2.3 | WP_003335687.1 | -
Phosphoribosylglycinamide formyltransferase | 10-Formyltetrahydrofolate + N1-(5-Phospho-D-ribosyl)glycinamide <=> N2-Formyl-N1-(5-phospho-D-ribosyl)glycinamide + H+ + 5,6,7,8-Tetrahydrofolate | cytosol | 2.1.2.2 | WP_003335325.1 or WP_003335694.1 | -
Aspartate carbamoyltransferase | L-Aspartate + Carbamoyl phosphate => N-Carbamoyl-L-aspartate + H+ + Phosphate | cytosol | 2.1.3.2 | WP_003336746.1 | -
Dihydroorotase | (S)-Dihydroorotate + H2O <=> N-Carbamoyl-L-aspartate + H+ | cytosol | 3.5.2.3 | WP_003336148.1 or WP_003336747.1 | -
CTP synthase (glutamine) | ATP + L-Glutamine + H2O + UTP => ADP + CTP + L-Glutamate + 2 H+ + Phosphate | cytosol | 6.3.4.2 | WP_003334214.1 | -
Dihydoorotic acid dehydrogenase (quinone8) | (S)-Dihydroorotate + Ubiquinone-8 => Orotate + Ubiquinol-8 | cytosol | - | WP_041752413.1 | -
Orotate phosphoribosyltransferase | Orotidine 5'-phosphate + Diphosphate <=> Orotate + 5-Phospho-alpha-D-ribose 1-diphosphate | cytosol | 2.4.2.10 | WP_003336751.1 | -
Glutamine phosphoribosyldiphosphate amidotransferase | L-Glutamine + H2O + 5-Phospho-alpha-D-ribose 1-diphosphate => L-Glutamate + Diphosphate + 5-Phospho-beta-D-ribosylamine | cytosol | 2.4.2.14 | WP_003335696.1 | -
Phosphoribosylglycinamide synthase | ATP + Glycine + 5-Phospho-beta-D-ribosylamine <=> ADP + N1-(5-Phospho-D-ribosyl)glycinamide + H+ + Phosphate | cytosol | 6.3.4.13 | WP_003335686.1 | -
Dihydroorotic acid (menaquinone-8) | (S)-Dihydroorotate + Menaquinone 8 => Menaquinol 8 + Orotate | cytosol | - | WP_041752413.1 | -
Dihydoorotic acid dehydrogenase  irreversible | (S)-Dihydroorotate + O2 => Hydrogen peroxide + Orotate | cytosol | 1.3.99.11 | WP_041752413.1 | -
IMP dehydrogenase | H2O + IMP + NAD+ => H+ + NADH + Xanthosine 5'-phosphate | cytosol | 1.1.1.205 | WP_003333958.1 or WP_003335253.1 or WP_003338006.1 or WP_003341260.1 | -
GMP synthase | ATP + L-Glutamine + H2O + Xanthosine 5'-phosphate => AMP + L-Glutamate + GMP + 2 H+ + Diphosphate | cytosol | 6.3.5.2 | WP_003335708.1 | -
Guanylate kinase  GMPdATP | DATP + GMP <=> DADP + GDP | cytosol | 2.7.4.8 | WP_003342757.1 | -
Orotidine-5'-phosphate decarboxylase | H+ + Orotidine 5'-phosphate => CO2 + UMP | cytosol | 4.1.1.23 | WP_003336750.1 | -
Phosphoribosylaminoimidazole synthase | ATP + 2-(Formamido)-N1-(5-phospho-D-ribosyl)acetamidine => ADP + 5-amino-1-(5-phospho-D-ribosyl)imidazole + 2 H+ + Phosphate | cytosol | 6.3.3.1 | WP_003335695.1 | -
Phosphoribosylaminoimidazolesuccinocarboxamide synthase | 5-amino-1-(5-phospho-D-ribosyl)imidazole-4-carboxylate + L-Aspartate + ATP => (S)-2-[5-Amino-1-(5-phospho-D-ribosyl)imidazole-4-carboxamido]succinate + ADP + H+ + Phosphate | cytosol | 6.3.2.6 | WP_003335701.1 | -

Genes: WP_003335704.1, WP_003334015.1, WP_003335687.1, WP_003336746.1, WP_003334214.1, WP_041752413.1, WP_003336148.1, WP_003336747.1, WP_003335325.1, WP_003335694.1, WP_003342757.1, WP_003335696.1, WP_003335708.1, WP_003333958.1, WP_003335253.1, WP_003338006.1, WP_003341260.1, WP_003336750.1, WP_003336751.1, WP_003335686.1, WP_003335695.1, WP_003335701.1

Subsystem: Purine and Pyrimidine Biosynthesis